# Starch and sucrose metabolism - Phaeobacter porticola
KEGG pathway php00500
Organism: Phaeobacter porticola (Prokaryotes > Bacteria > Alphaproteobacteria > Phaeobacter)
Derived from the reference map by orthology, which does not show that the pathway is active here.
Class: Metabolism > Carbohydrate metabolism

[Reactions]
* D-Glucose 1-phosphate => UDP-glucose. UTP + D-Glucose 1-phosphate <=> Diphosphate + UDP-glucose (R00289, EC 2.7.7.9). Catalysed by UTP--glucose-1-phosphate uridylyltransferase: celA (PhaeoP97_03501).
* D-Glucose 1-phosphate <=> D-Glucose 6-phosphate (R08639, EC 5.4.2.2). Catalysed by phosphomannomutase / phosphoglucomutase: algC (PhaeoP97_02305).
* D-Glucose 1-phosphate => CDP-glucose. CTP + D-Glucose 1-phosphate <=> Diphosphate + CDP-glucose (R00956, EC 2.7.7.33). Catalysed by glucose-1-phosphate cytidylyltransferase: rfbF (PhaeoP97_00696).
* D-Glucose => D-Glucose 6-phosphate. ATP + D-Glucose <=> ADP + D-Glucose 6-phosphate (R00299, EC 2.7.1.2). Catalysed by glucokinase: glk (PhaeoP97_02814).
* D-Glucose 6-phosphate <=> D-Fructose 6-phosphate (R00771, EC 5.3.1.9). Catalysed by glucose-6-phosphate isomerase: pgi (PhaeoP97_00713).
* Cellobiose => D-Glucose. Cellobiose + H2O <=> 2 D-Glucose (R00306, EC 3.2.1.21). Catalysed by beta-glucosidase: bglA (PhaeoP97_02536).
* Cellodextrin => Cellobiose + D-Glucose. Cellodextrin + (n-2) H2O <=> (n-2) D-Glucose + Cellobiose (R02887, EC 3.2.1.21). Catalysed by beta-glucosidase: bglA.
* Maltose => D-Glucose. Maltose + H2O <=> 2 D-Glucose (R00028, EC 3.2.1.20). Catalysed by alpha-glucosidase: aglA (PhaeoP97_02531).
* Sucrose => D-Glucose + D-Fructose. Sucrose + H2O <=> D-Fructose + D-Glucose (R00801, EC 3.2.1.20). Catalysed by alpha-glucosidase: aglA.
* D-Fructose => D-Fructose 6-phosphate. ATP + D-Fructose <=> ADP + D-Fructose 6-phosphate (R00760, EC 2.7.1.4). Catalysed by fructokinase: frk (PhaeoP97_00709).
* beta-D-Glucoside => D-Glucose. beta-D-Glucoside + H2O <=> D-Glucose + ROH (R03527, EC 3.2.1.21). Catalysed by beta-glucosidase: bglA.
